Organism: Sphaerosporella brunnea. Proteins placed by automatic annotation (unreviewed entries).

Sub-pathway: D-ribose 5-phosphate from beta-D-ribopyranose
Step 2 of 2: ribokinase (EC 2.7.1.15). Genes: FN846DRAFT_913141 (A0A5J5EF11)
  D-ribose + ATP = D-ribose 5-phosphate + ADP + H(+) [RHEA:13697]

Pathway: D-ribose degradation (carbohydrate metabolism) in Sphaerosporella brunnea.
